UDP-N-acetyl-alpha-D-glucosamine biosynthesis in Sphingomonas glacialis

Class: Nucleotide-sugar biosynthesis. Proteins placed by automatic annotation (unreviewed entries).

Sub-pathway: UDP-N-acetyl-alpha-D-glucosamine from N-acetyl-alpha-D-glucosamine 1-phosphate
Step 1 of 1: UDP-N-acetylglucosamine diphosphorylase (EC 2.7.7.23); glucosamine-1-phosphate N-acetyltransferase (EC 2.3.1.157). Genes: glmU (EAH76_07075, A0A502FYS6)
  N-acetyl-alpha-D-glucosamine 1-phosphate + UTP + H(+) = UDP-N-acetyl-alpha-D-glucosamine + diphosphate [RHEA:13509]
  alpha-D-glucosamine 1-phosphate + acetyl-CoA = N-acetyl-alpha-D-glucosamine 1-phosphate + CoA + H(+) [RHEA:13725]
